One subsystem of EMBL GEMs Plesiocystis pacifica SIR 1, a genome-scale metabolic model of Plesiocystis pacifica SIR 1: 3 reactions and 3 genes.
The model file names no subsystems; reactions are grouped by the subsystem or pathway that their identifiers have in BiGG, VMH, KEGG or MetaCyc, so a group may be only a fragment of its pathway.

reaction | equation | compartment | EC | gene rule | PMID
DCMP deaminase | DCMP + H+ + H2O <-> DUMP + Ammonium | cytosol | 3.5.4.12 | WP_006969981.1 or WP_086001283.1 | -
ITP:cytidine 5'-phosphotransferase | Cytidine + ITP -> CMP + H+ + IDP | cytosol | 2.7.1.48 | WP_045116101.1 | -
Uridine kinase (ITP:Uridine) | ITP + Uridine -> H+ + IDP + UMP | cytosol | 2.7.1.48 | WP_045116101.1 | -

Genes: WP_006969981.1, WP_086001283.1, WP_045116101.1

Subsystem: Pyrimidine metabolism